One subsystem of EMBL GEMs Desulfocapsa sulfexigens DSM 10523, a genome-scale metabolic model of Desulfocapsa sulfexigens DSM 10523: 9 reactions and 14 genes.
The model file names no subsystems; reactions are grouped by the subsystem or pathway that their identifiers have in BiGG, VMH, KEGG or MetaCyc, so a group may be only a fragment of its pathway.

1. Electrode Cytochrome interaction - Anode (Electrons Out)
   Anode (oxidized) + Outer Membrane Cytochrome c reduced (high potential) => Anode (reduced) + Outer Membrane Cytochrome c type oxidized (high potential)  (extracellular space)
   Genes: WP_015402845.1

2. Quinon:iron(III) oxidoreductase
   2 Fe3+ [extracellular space] + Ubiquinol [cytosol] => 2 Fe2+ [extracellular space] + 2 H+ [extracellular space] + Ubiquinone [cytosol]

3. NAD:FAD oxidoreductase
   Flavin adenine dinucleotide reduced + 2 Nicotinamide adenine dinucleotide + Ferredoxin (reduced form 4:2) <=> Flavin adenine dinucleotide oxidized + 2 Nicotinamide adenine dinucleotide - reduced + Ferredoxin (oxidized form 4:2)  (cytosol)
   Genes: WP_015404789.1 and WP_015404790.1

4. NADH dehydrogenase
   3 H+ [cytosol] + Nicotinamide adenine dinucleotide - reduced [cytosol] + Ubiquinone [cytosol] => Nicotinamide adenine dinucleotide [cytosol] + 2 H+ [extracellular space] + Ubiquinol [cytosol]
   Genes: WP_015404875.1 or WP_015405757.1 or WP_015405765.1

5. Cytochrome-c oxidase (2 protons translocated) periplasm, EC 1.9.3.1
   4 H+ [cytosol] + 0.5 O2 [cytosol] + 2 Ferrocytochrome C [cytosol] => H2O [cytosol] + 2 H+ [periplasm] + 2 Ferricytochrome c [cytosol]

6. Menaquinone cytochrome oxidoreductase (periplasmic) 3 proton translocated / 2e-
   H+ [cytosol] + Menaquinol 8 [cytosol] + 2 Ferricytochrome c [cytosol] => Menaquinone 8 [cytosol] + 3 H+ [periplasm] + 2 Ferrocytochrome C [cytosol]
   Genes: WP_015403467.1 and WP_015405242.1 and WP_015405496.1

7. Menaquinone:FAD oxidoreductase
   Flavin adenine dinucleotide reduced + Menaquinone 8 => Flavin adenine dinucleotide oxidized + Menaquinol 8  (cytosol)
   Genes: WP_015402780.1 and WP_015404789.1 and WP_015404790.1

8. Rubredoxin oxidoreductase
   Nicotinamide adenine dinucleotide - reduced + 2 Rubredoxin oxidized => H+ + Nicotinamide adenine dinucleotide + 2 Rubredoxin reduced  (cytosol)
   Genes: (WP_015403153.1 and WP_015405674.1) or (WP_015404425.1 and WP_015405674.1)

9. Rubredoxin oxygen reductase
   4 H+ + O2 + 4 Rubredoxin reduced => 2 H2O + 4 Rubredoxin oxidized  (cytosol)
   Genes: (WP_015403153.1 and WP_015403753.1) or (WP_015403753.1 and WP_015404425.1)

Subsystem: Energy Metabolism